Organism: Streptomyces abyssalis. Proteins placed by automatic annotation (unreviewed entries).

Member: 5-amino-6-(D-ribitylamino)uracil--L-tyrosine 4-hydroxyphenyl transferase (EC 2.5.1.147); 7,8-didemethyl-8-hydroxy-5-deazariboflavin synthase (EC 4.3.1.32). Genes: fbiC (AN215_08885, A0A1E7JNE5)
  5-amino-6-(D-ribitylamino)uracil + L-tyrosine + S-adenosyl-L-methionine = 5-amino-5-(4-hydroxybenzyl)-6-(D-ribitylimino)-5,6-dihydrouracil + 2-iminoacetate + 5'-deoxyadenosine + L-methionine + H(+) [RHEA:55200]
  5-amino-5-(4-hydroxybenzyl)-6-(D-ribitylimino)-5,6-dihydrouracil + S-adenosyl-L-methionine = 7,8-didemethyl-8-hydroxy-5-deazariboflavin + 5'-deoxyadenosine + L-methionine + NH4(+) + H(+) [RHEA:55204]

Pathway: coenzyme F0 biosynthesis (cofactor biosynthesis) in Streptomyces abyssalis.
